A pathway in Bos taurus.

Steps of the pathway:
- IWP-2 -| MBOAT1
- MBOAT1 -> WNT1 (dashed line)
- WNT1 -> WNT1
- WNT1 binds LRP1:FZD1 complex
- V3Nter; WNT antibodies (FZD8, DKK3, SFRP4, FZD7) -| WNT1
- FZD antibodies -| LRP1:FZD1 complex
- DVL PDZ domains (NSC668036) -| DVL2
- DVL2 -> GSK3B:CK1E:APC:CSNK1B:CTNNB1:TNKS:AXIN1 {Ub} complex
- XAV939 -| TNKS
- Pyrvinium -> CSNK1B
- IC261 -| CK1E
- CTNNB1 => degradation
- (iCRT14, PRK222-815, PRK118-744, NC043, iCRT5, CGP049090, Retinoids, Glucocorticoids, PRK118-310, 1a,25-(OH)2D3, ICG-001, PRK115-584, iCRT3) -| LEF1:TCF4:CTNNB1 complex
- LEF1:TCF4:CTNNB1 complex drives transcription or translation of Gene transcription [nucleus]

Gene products (17): FZD8, LEF1, DKK3, SFRP4, FZD7, DVL2, LRP1, MBOAT1, FZD1, GSK3B, WNT1, APC, TCF4, CSNK1B, CTNNB1, TNKS, AXIN1

Small molecules: iCRT14, NSC668036, PRK222-815, PRK118-744, IWP-2, NC043, iCRT5, CGP049090, Retinoids, XAV939, Pyrvinium, Glucocorticoids, PRK118-310, 1a,25-(OH)2D3, ICG-001, PRK115-584, iCRT3, IC261

Pathway name: Regulation of Wnt / B-catenin signaling by small molecule compounds
Bos taurus pathway, WikiPathways WP3664
This pathway was inferred from Homo sapiens pathway WP3664.gpml (WP3664_r139127) with a 95.0% conversion rate.
Classified as: gastrointestinal carcinoma; altered Wnt signaling pathway; growth factor signaling pathway

The Wnt/B-catenin pathway begins with Wnt family activation by MBOAT that allows Wnt proteins to translocate out of a cell and bind to FZD and LRP to form a complex. This complex stimulates B-catenin to bind to the TF/LEF complex to regulate gene expression in the cell. Regulation of this pathway takes place at different levels. The Wnt signaling can be inhibited by DKK3, FZD7, SFRP4, FZD8, V3Nter, and Wnt antibodies or FZD antibodies that inhibit FZD and do not allow formation of FZD/LRP/Wnt complex. Another level of regulation is the destruction complex (TNKS/AXIN/GSK3B/APC/CK1a/CK1e) that is regulated by XAV939, DVL, IC261, and Pyrvinium to catalyze the breakdown of B-catenin, inhibiting its binding to the TCF/LEF complex. Several substances including retinoids, glucocorticoids, and ICG-001 inhibit the TCF/LEF complex to stop Wnt/B-catenin signaling pathways from promoting gene transcription. This pathway is based on figure 4 from White et al.


Proteins on this pathway have targeted assays available via the CPTAC Assay Portal.

Notes on components:
- PRK222-815: Identifier Not Found
- PRK118-744: Identifier Not Found
- LRP1: LRP Not Specified
- PRK118-310: Identifier Not Found
- FZD1: FZD Not Specified
- PRK115-584: Identifier Not Found
- WNT1: Wnt Not Specified
References:
- White BD et al. (2012) Dysregulation of Wnt/β-catenin signaling in gastrointestinal cancers. Gastroenterology. PMID 22155636